Methanogenesis from trimethylamine in Methanosarcina siciliae T4/M

Class: One-carbon metabolism. Proteins placed by automatic annotation (unreviewed entries).

Member: [trimethylamine--corrinoid protein] Co-methyltransferase (EC 2.1.1.250). Genes: MSSIT_0452 (A0A0E3L7Q3)
  Co(I)-[trimethylamine-specific corrinoid protein] + trimethylamine + H(+) = methyl-Co(III)-[trimethylamine-specific corrinoid protein] + dimethylamine [RHEA:39287]
